Synthesis of PIPs at the early endosome membrane

Organism: Gallus gallus
Source: Reactome R-GGA-1660516; GO: phosphatidylinositol biosynthetic process (GO:0006661)

Inferred computationally, by protein orthology, from the curated human pathway; names of forms and residue numbers follow that pathway's proteins.

Evidence (PubMed): 10805725, 11733541, 18950639, 17556371, 18524850, 17651088

Parent pathway: PI Metabolism

Steps, following the curated links (steps without a link are placed after those that make their inputs):

(1) PI(3,5)P2 is dephosphorylated to PI3P by FIG4 at the early endosome membrane
PI(3,5)P2 [early endosome membrane] + H2O [cytosol] => PI3P [early endosome membrane] + Pi [cytosol]
Catalyst: PIKFYVE:VAC14:FIG4 [early endosome membrane], phosphatidylinositol-3,5-bisphosphate 5-phosphatase activity (active unit: FIG4) (EC 3.1.3)
Where:
  PI(3,5)P2 = 1-phosphatidyl-1D-myo-inositol 3,5-bisphosphate(5-)
  PI3P = 1-phosphatidyl-1D-myo-inositol 3-phosphate(3-)
  PIKFYVE:VAC14:FIG4 = complex of PIKFYVE, FIG4, VAC14
Evidence (PubMed): 18950639, 17556371
Next: step 2, step 8

(2) PI3P is dephosphorylated to PI by MTM proteins at the early endosome membrane
PI3P [early endosome membrane] + H2O [cytosol] => Pi [cytosol] + PI [early endosome membrane]
Catalyst: MTM(2) [cytosol], phosphatidylinositol-3-phosphate phosphatase activity (EC 3.1.3.64)
Where:
  PI = 1-phosphatidyl-1D-myo-inositol(1-)
  MTM(2) = any of MTM1, MTMR2, MTMR4
Evidence (PubMed): 11733541, 11302699, 18524850, 17651088, 16787938
Next: step 4, step 3

(3) PI is phosphorylated to PI3P by PIK3C2A/3 at the early endosome membrane
ATP [cytosol] + PI [early endosome membrane] => ADP [cytosol] + PI3P [early endosome membrane]
Catalyst: PIK3C2A/3 [cytosol], 1-phosphatidylinositol-3-kinase activity (EC 2.7.1.137)
Where:
  PIK3C2A/3 = any of PIK3C3:Mn2+:PIK3R4:Mn2+, PIK3C2A:Ca2+/Mg2+
  PIK3C3:Mn2+:PIK3R4:Mn2+ = complex of PIK3C3:Mn2+, PIK3R4:Mn2+
  PIK3C3:Mn2+ = complex of PIK3C3, Mn2+
  PIK3R4:Mn2+ = complex of PIK3R4, Mn2+
  PIK3C2A:Ca2+/Mg2+ = complex of PIK3C2A, Ca2+/Mg2+
  Ca2+/Mg2+ = any of Ca2+, Mg2+
Evidence (PubMed): 10805725, 7628435, 8999962, 17651088, 10766823
Next: step 2, step 8

(4) PI is phosphorylated to PI4P by PI4K2A/B at the early endosome membrane
ATP [cytosol] + PI [early endosome membrane] => ADP [cytosol] + PI4P [early endosome membrane]
Catalyst: PI4K2A/2B [cytosol], 1-phosphatidylinositol 4-kinase activity (EC 2.7.1.67)
Where:
  PI4P = 1-phosphatidyl-1D-myo-inositol 4-phosphate
  PI4K2A/2B = any of PI4K2A, PI4K2B
Evidence (PubMed): 11923287
Next: step 5

(5) PI4P is phosphorylated to PI(3,4)P2 by PIK3C2A at the early endosome membrane
ATP [cytosol] + PI4P [early endosome membrane] => ADP [cytosol] + PI(3,4)P2 [early endosome membrane]
Catalyst: PIK3C2A:Ca2+/Mg2+ [cytosol], 1-phosphatidylinositol-4-phosphate 3-kinase activity (EC 2.7.1.154)
Where:
  PI(3,4)P2 = 1-phosphatidyl-1D-myo-inositol 3,4-bisphosphate
Evidence (PubMed): 10805725, 21081650
Next: step 6

(6) PI(3,4)P2 is dephosphorylated to PI3P by INPP4A/B at the early endosome membrane
PI(3,4)P2 [early endosome membrane] + H2O [cytosol] => PI3P [early endosome membrane] + Pi [cytosol]
Catalyst: INPP4A/B [cytosol], phosphatidylinositol-3,4-bisphosphate 4-phosphatase activity (EC 3.1.3.66)
Where:
  INPP4A/B = any of INPP4A, INPP4B
Evidence (PubMed): 15716355, 9295334, 7608176
Next: step 2, step 8

(7) MTMR12 binds MTM1
MTMR12 + MTM1 => MTM1:MTMR12
Compartment: cytosol
Catalyst: MTMR12, phosphatase activator activity (active unit: MTMR12)
Where:
  MTM1:MTMR12 = complex of MTMR12, MTM1
Evidence (PubMed): 12847286, 1655747, 23818870
Next: step 8

(8) PI3P is dephosphorylated to PI by MTM1:MTMR12
PI3P [early endosome membrane] + H2O [cytosol] => Pi [cytosol] + PI [early endosome membrane]
Catalyst: MTM1:MTMR12 [cytosol], phosphatidylinositol-3-phosphate phosphatase activity (active unit: MTM1) (EC 3.1.3.64)
Evidence (PubMed): 12847286, 1655747, 23818870

(9) PI(3,5)P2 is dephosphorylated to PI5P by MTM proteins at the early endosome membrane
PI(3,5)P2 [early endosome membrane] + H2O [cytosol] => PI5P [early endosome membrane] + Pi [cytosol]
Catalyst: MTM(2) [cytosol], phosphatidylinositol-3,5-bisphosphate 3-phosphatase activity (EC 3.1.3.95)
Where:
  PI5P = 1-phosphatidyl-1D-myo-inositol 5-phosphate(3-)
Evidence (PubMed): 18524850, 17651088, 16787938

(10) PI(4,5)P2, PI(3,4)P2 and PI(3,4,5)P3 are dephosphorylated to PI5P, PI3P and PI(3,4)P by INPP5F at the endosome membrane
PI(4,5)P2, PI(3,4)P2, PI(3,4,5)P3 [early endosome membrane] + H2O [cytosol] => Pi [cytosol] + PI5P, PI3P, PI(3,5)P2 [early endosome membrane]
Catalyst: INPP5F [early endosome membrane], phosphatidylinositol phosphate 4-phosphatase activity
Where:
  PI(4,5)P2, PI(3,4)P2, PI(3,4,5)P3 = any of PI(4,5)P2, PI(3,4)P2, PIP3
  PI(4,5)P2 = 1-phosphatidyl-1D-myo-inositol 4,5-bisphosphate(5-)
  PIP3 = 1-phosphatidyl-1D-myo-inositol 3,4,5-trisphosphate(7-)
  PI5P, PI3P, PI(3,5)P2 = any of PI5P, PI3P, PI(3,5)P2
Evidence (PubMed): 25869669, 19875726, 25869668
Follows, from another pathway: PTEN dephosphorylates PIP3 (in Negative regulation of the PI3K/AKT network); PI4P is phosphorylated to PI(4,5)P2 by PIP5K1A-C at the plasma membrane (in PI5P, PP2A and IER3 Regulate PI3K/AKT Signaling); PI5P is phosphorylated to PI(4,5)P2 by PIP4K2 dimers at the plasma membrane (in PI5P, PP2A and IER3 Regulate PI3K/AKT Signaling)

(11) MTMR12 binds MTMR2
MTMR12 + MTMR2 => MTMR2:MTMR12
Compartment: cytosol
Where:
  MTMR2:MTMR12 = complex of MTMR12, MTMR2
Evidence (PubMed): 12847286

Members (15): FIG4, INPP4A, INPP4B, INPP5F, MTM1, MTMR12, MTMR2, MTMR4, PI4K2A, PI4K2B, PIK3C2A, PIK3C3, PIK3R4, PIKFYVE, VAC14